L-homocysteine biosynthesis in Halomonas elongata DSM 2581

Class: Amino-acid biosynthesis. Proteins placed by automatic annotation (unreviewed entries).

Sub-pathway: L-homocysteine from S-adenosyl-L-homocysteine
Step 1 of 1: adenosylhomocysteinase (EC 3.13.2.1). Genes: ahcY (HELO_1199, E1V533)
  S-adenosyl-L-homocysteine + H2O = L-homocysteine + adenosine [RHEA:21708]
